Aromatic amino acid biosynthesis in Laceyella sacchari FBKL4.010

Genome GCA_002893785.1 (Bacilli); 17 of 23 orthologous groups present.

- AroGA, 3-deoxy-D-arabino-heptulosonate 7-phosphate (DAHP) synthase (COG2876; EC 2.5.1.54): C1X05_13135 (AUS09676.1, 364 aa)
- AroB, 3-dehydroquinate synthetase (COG0337; EC 4.2.3.4): C1X05_07510 (AUS08705.1, 365 aa)
- AroQ, 3-dehydroquinate dehydratase (COG0757; EC 4.2.1.10): C1X05_06505 (AUS08515.1, 151 aa)
- AroE, Shikimate 5-dehydrogenase (COG0169; EC 1.1.1.25): C1X05_12260 (AUS09514.1, 289 aa)
- AroK, Shikimate kinase (COG0703; EC 2.7.1.71): C1X05_11660 (AUS09406.1, 173 aa)
- AroA, 5-enolpyruvylshikimate-3-phosphate synthase (COG0128; EC 2.5.1.19): C1X05_07555 (AUS08713.1, 425 aa)
- AroC, Chorismate synthase (COG0082; EC 4.2.3.5): C1X05_07505 (AUS08704.1, 386 aa)
- PheA, Chorismate mutase (COG1605; EC 5.4.99.5): C1X05_04515 (AUS08163.1, 116 aa), C1X05_13135 (AUS09676.1, 364 aa)
- PheA2, Prephenate dehydratase (COG0077; EC 4.2.1.51): C1X05_06095 (AUS08441.1, 293 aa)
- TyrA, Prephenate dehydrogenase (COG0287; EC 1.3.1.12): C1X05_07550 (AUS08712.1, 368 aa)
- TrpE, Anthranilate/para-aminobenzoate synthases component I (COG0147): C1X05_02220 (AUS07751.1, 480 aa), C1X05_07515 (AUS08706.1, 547 aa), C1X05_14720 (AUS10518.1, 432 aa)
- PabA, Anthranilate/para-aminobenzoate synthase component II (glutamine amidotransferase) (COG0512): C1X05_00930 (AUS07557.1, 194 aa)
- TrpD, Anthranilate phosphoribosyltransferase glycosyltransferase domain (COG0547; EC 2.4.2.18): C1X05_07520 (AUS08707.1, 342 aa)
- TrpF, Phosphoribosylanthranilate isomerase (COG0135; EC 5.3.1.24): C1X05_07530 (AUS08709.1, 227 aa)
- TrpC, Indole-3-glycerol phosphate synthase (COG0134; EC 4.1.1.48): C1X05_07525 (AUS08708.1, 260 aa)
- TrpA, Tryptophan synthase alpha chain (COG0159; EC 4.2.1.20): C1X05_07540 (AUS08710.1, 265 aa)
- TrpB, Tryptophan synthase beta chain (COG0133; EC 4.2.1.20): C1X05_07535 (AUS10408.1, 402 aa)
Not found in this genome: AroG1 (COG0722), AroG2 (COG3200), AroD (COG0710), AroK2 (COG1685), AroH (COG4401), TrpB2 (COG1350)
